(R)-pantothenate biosynthesis in Solidesulfovibrio carbinolicus

Class: Cofactor biosynthesis. Proteins placed by automatic annotation (unreviewed entries).

Sub-pathway: (R)-pantoate from 3-methyl-2-oxobutanoate
Step 1 of 2: 3-methyl-2-oxobutanoate hydroxymethyltransferase (EC 2.1.2.11). Genes: panB (C3Y92_11765, A0A4P6HP52)
  (6R)-5,10-methylene-5,6,7,8-tetrahydrofolate + 3-methyl-2-oxobutanoate + H2O = 2-dehydropantoate + (6S)-5,6,7,8-tetrahydrofolate [RHEA:11824]

Sub-pathway: (R)-pantothenate from (R)-pantoate and beta-alanine
Step 1 of 1: pantoate--beta-alanine ligase (AMP-forming) (EC 6.3.2.1). Genes: panC (C3Y92_02090, A0A4P6HHX6)
  (R)-pantoate + beta-alanine + ATP = (R)-pantothenate + AMP + diphosphate + H(+) [RHEA:10912]
